Heme O biosynthesis in Chelatococcus caeni

Class: Porphyrin-containing compound metabolism. Proteins placed by automatic annotation (unreviewed entries).

Sub-pathway: heme O from protoheme
Step 1 of 1: heme o synthase (EC 2.5.1.141). Genes: ctaB (GGR16_000286, A0A840BQM5)
  heme b + (2E,6E)-farnesyl diphosphate + H2O = Fe(II)-heme o + diphosphate [RHEA:28070]
